(R)-mevalonate biosynthesis in Halorubrum kocurii JCM 14978

Class: Metabolic intermediate biosynthesis. Proteins placed by automatic annotation (unreviewed entries).

Sub-pathway: (R)-mevalonate from acetyl-CoA
Step 3 of 3: hydroxymethylglutaryl-CoA reductase (NADPH) (EC 1.1.1.34). Genes: C468_05778 (M0P5X0)
  (R)-mevalonate + 2 NADP(+) + CoA = (3S)-3-hydroxy-3-methylglutaryl-CoA + 2 NADPH + 2 H(+) [RHEA:15989]
